Glycerophospholipid metabolism in Moraxella bovoculi 237

Class: Membrane lipid metabolism. Proteins placed by automatic annotation (unreviewed entries).

Member: glycerol-3-phosphate dehydrogenase [NAD(P)(+)] (EC 1.1.1.94); glycerol-3-phosphate dehydrogenase (NAD(+)) (EC 1.1.1.8). Genes: gpsA (MBO_02185, A0A066UEV4)
  sn-glycerol 3-phosphate + NAD(+) = dihydroxyacetone phosphate + NADH + H(+) [RHEA:11092]
  sn-glycerol 3-phosphate + NADP(+) = dihydroxyacetone phosphate + NADPH + H(+) [RHEA:11096]
